Organism: Dendroctonus ponderosae. Proteins placed by automatic annotation (unreviewed entries).

Sub-pathway: L-homocysteine from S-adenosyl-L-homocysteine
Step 1 of 1: adenosylhomocysteinase (EC 3.13.2.1). Genes: J3JZ28
  S-adenosyl-L-homocysteine + H2O = L-homocysteine + adenosine [RHEA:21708]

Pathway: L-homocysteine biosynthesis (amino-acid biosynthesis) in Dendroctonus ponderosae.
